L-serine biosynthesis in Gloeobacter violaceus PCC 7421

Class: Amino-acid biosynthesis. Proteins placed by automatic annotation (unreviewed entries).

Sub-pathway: L-serine from 3-phospho-D-glycerate
Step 1 of 3: phosphoglycerate dehydrogenase (EC 1.1.1.95); 2-oxoglutarate reductase (EC 1.1.1.399). Genes: serA (Q7NIP4)
  (2R)-3-phosphoglycerate + NAD(+) = 3-phosphooxypyruvate + NADH + H(+) [RHEA:12641]
  (R)-2-hydroxyglutarate + NAD(+) = 2-oxoglutarate + NADH + H(+) [RHEA:49612]
